Pyridoxal phosphate biosynthesis in Methanosalsum zhilinae DSM 4017

Genome GCF_000217995.1 (Euryarchaeota); 2 of 8 orthologous groups present.

- SNZ1, Pyridoxal 5'-phosphate synthase subunit PdxS (COG0214; EC 4.3.3.6): MZHIL_RS06340 (WP_013898542.1, 298 aa)
- SNZ2, Pyridoxal 5'-phosphate synthase subunit PdxT (glutamine amidotransferase) (COG0311; EC 4.3.3.6): MZHIL_RS06345 (WP_013898543.1, 203 aa)
Not found in this genome: PdxB (COG1052), dxs (COG1154), pdxA (COG1995), pdxJ (COG0854), pdxK (COG2240), pdxH (COG0259)
